Organism: Thiocapsa marina 5811. Proteins placed by automatic annotation (unreviewed entries).

Sub-pathway: GDP-L-fucose from GDP-alpha-D-mannose
Step 2 of 2: GDP-L-fucose synthase (EC 1.1.1.271). Genes: fcl (ThimaDRAFT_2391, F9UBT9)
  GDP-beta-L-fucose + NADP(+) = GDP-4-dehydro-alpha-D-rhamnose + NADPH + H(+) [RHEA:18885]

Pathway: GDP-L-fucose biosynthesis via de novo pathway (nucleotide-sugar biosynthesis) in Thiocapsa marina 5811.
